L-lysine biosynthesis via DAP pathway in Fusobacterium necrogenes

Class: Amino-acid biosynthesis. Proteins placed by automatic annotation (unreviewed entries).

Sub-pathway: (S)-tetrahydrodipicolinate from L-aspartate
Step 1 of 4: aspartate kinase (EC 2.7.2.4). Genes: lysC (NCTC10723_00483, A0A377GW30)
  L-aspartate + ATP = 4-phospho-L-aspartate + ADP [RHEA:23776]
Step 2 of 4: aspartate-semialdehyde dehydrogenase (EC 1.2.1.11). Genes: asd (NCTC10723_00484, A0A377GWQ8)
  L-aspartate 4-semialdehyde + phosphate + NADP(+) = 4-phospho-L-aspartate + NADPH + H(+) [RHEA:24284]
Step 3 of 4: 4-hydroxy-tetrahydrodipicolinate synthase (EC 4.3.3.7). Genes: dapA (NCTC10723_00485, A0A377GVP9)
  L-aspartate 4-semialdehyde + pyruvate = (2S,4S)-4-hydroxy-2,3,4,5-tetrahydrodipicolinate + H2O + H(+) [RHEA:34171]
Step 4 of 4: 4-hydroxy-tetrahydrodipicolinate reductase (EC 1.17.1.8). Genes: dapB (NCTC10723_00486, A0A377GVS3)
  (S)-2,3,4,5-tetrahydrodipicolinate + NAD(+) + H2O = (2S,4S)-4-hydroxy-2,3,4,5-tetrahydrodipicolinate + NADH + H(+) [RHEA:35323]
  (S)-2,3,4,5-tetrahydrodipicolinate + NADP(+) + H2O = (2S,4S)-4-hydroxy-2,3,4,5-tetrahydrodipicolinate + NADPH + H(+) [RHEA:35331]

Sub-pathway: DL-2,6-diaminopimelate from LL-2,6-diaminopimelate
Step 1 of 1: diaminopimelate epimerase (EC 5.1.1.7). Genes: dapF (NCTC10723_01320, A0A377GXY2)
  (2S,6S)-2,6-diaminopimelate = meso-2,6-diaminopimelate [RHEA:15393]

Sub-pathway: L-lysine from DL-2,6-diaminopimelate
Step 1 of 1: diaminopimelate decarboxylase (EC 4.1.1.20). Genes: lysA (NCTC10723_01321, A0A377GZ90)
  meso-2,6-diaminopimelate + H(+) = L-lysine + CO2 [RHEA:15101]
